Ubiquinone and other terpenoid-quinone biosynthesis in Kluyveromyces marxianus
Subsystem of kmar (Kluyveromyces_marxianus-GEM), a genome-scale metabolic model of Kluyveromyces marxianus. It holds 14 reactions and 12 genes.

1. R05616 C4 (all-trans-Hexaprenyldiphosphate+4-Hydroxybenzoate=>3-Hexaprenyl-4-hydroxybenzoate+Diphosphate)
   4-Hydroxybenzoate + all-trans-Hexaprenyl diphosphate -> 3-Hexaprenyl-4-hydroxybenzoate + Diphosphate  (mitochondrion)
   Genes: COBRAProtein186

2. R00734 C3 (L-Tyrosine+2-Oxoglutarate<=>3-(4-Hydroxyphenyl)pyruvate+L-Glutamate)
   L-Tyrosine + 2-Oxoglutarate <-> L-Glutamate + 3-(4-Hydroxyphenyl)pyruvate  (cytoplasm)
   Genes: COBRAProtein174 or COBRAProtein191 or COBRAProtein529 or COBRAProtein414 or COBRAProtein191 or COBRAProtein529

3. R07273 C4 (all-trans-Nonaprenyldiphosphate+4-Hydroxybenzoate=>Diphosphate+3-Nonaprenyl-4-hydroxybenzoate)
   4-Hydroxybenzoate + all-trans-Nonaprenyl diphosphate -> 3-Nonaprenyl-4-hydroxybenzoate + Diphosphate  (mitochondrion)
   Genes: COBRAProtein186

4. R05000 C4 (all-trans-Polyprenyldiphosphate+4-Hydroxybenzoate=>4-Hydroxy-3-polyprenylbenzoate+Diphosphate)
   all-trans-Polyprenyl diphosphate + 4-Hydroxybenzoate -> 4-Hydroxy-3-polyprenylbenzoate + Diphosphate  (mitochondrion)
   Genes: COBRAProtein186

5. R08771 C4 (3-Polyprenyl-4,5-dihydroxybenzoate+S-Adenosyl-L-methionine=>3-Polyprenyl-4-hydroxy-5-methoxybenzoate+S-Adenosyl-L-homocysteine)
   3-Polyprenyl-4,5-dihydroxybenzoate + S-Adenosyl-L-methionine -> S-Adenosyl-L-homocysteine + 3-Polyprenyl-4-hydroxy-5-methoxybenzoate  (mitochondrion)
   Genes: COBRAProtein29

6. R08769 C4 (2-Polyprenyl-6-hydroxyphenol+S-Adenosyl-L-methionine<=>2-Polyprenyl-6-methoxyphenol+S-Adenosyl-L-homocysteine)
   S-Adenosyl-L-methionine + 2-Polyprenyl-6-hydroxyphenol <-> S-Adenosyl-L-homocysteine + 2-Polyprenyl-6-methoxyphenol  (mitochondrion)
   Genes: COBRAProtein29

7. R08773 C4 (2-Polyprenyl-6-methoxyphenol+Oxygen=>2-Polyprenyl-6-methoxy-1,4-benzoquinone+H2O)
   Oxygen + 2-Polyprenyl-6-methoxyphenol -> 2-Polyprenyl-6-methoxy-1,4-benzoquinone + H2O  (mitochondrion)
   Genes: COBRAProtein23

8. R08774 C4 (2-Polyprenyl-6-methoxy-1,4-benzoquinone+S-Adenosyl-L-methionine=>2-Polyprenyl-3-methyl-6-methoxy-1,4-benzoquinone+S-Adenosyl-L-homocysteine)
   S-Adenosyl-L-methionine + 2-Polyprenyl-6-methoxy-1,4-benzoquinone -> S-Adenosyl-L-homocysteine + 2-Polyprenyl-3-methyl-6-methoxy-1,4-benzoquinone  (mitochondrion)
   Genes: COBRAProtein101

9. R08775 C4 (2-Polyprenyl-3-methyl-6-methoxy-1,4-benzoquinone+Oxygen+NADPH+H+=>2-Polyprenyl-3-methyl-5-hydroxy-6-methoxy-1,4-benzoquinone+NADP++H2O)
   NADPH + Oxygen + 2-Polyprenyl-3-methyl-6-methoxy-1,4-benzoquinone + H+ -> NADP+ + H2O + 2-Polyprenyl-3-methyl-5-hydroxy-6-methoxy-1,4-benzoquinone  (mitochondrion)
   Genes: COBRAProtein250

10. R08781 C4 (2-Polyprenyl-3-methyl-5-hydroxy-6-methoxy-1,4-benzoquinone+S-Adenosyl-L-methionine=>Ubiquinone+S-Adenosyl-L-homocysteine)
   S-Adenosyl-L-methionine + 2-Polyprenyl-3-methyl-5-hydroxy-6-methoxy-1,4-benzoquinone -> S-Adenosyl-L-homocysteine + Ubiquinone  (mitochondrion)
   Genes: COBRAProtein29

11. R02964 C4 (Menaquinone+H++NADH<=>Menaquinol+NAD+)
   Menaquinone + H+ + NADH <-> Menaquinol + NAD+  (mitochondrion)
   Genes: COBRAProtein48 or COBRAProtein124 or COBRAProtein68 or COBRAProtein124

12. R03816 C4 (Phylloquinone+NADH+H+<=>Phylloquinol+NAD+)
   Phylloquinone + H+ + NADH <-> Phylloquinol + NAD+  (mitochondrion)
   Genes: COBRAProtein48 or COBRAProtein124 or COBRAProtein68 or COBRAProtein124

13. R04982 C4 (2-Hexaprenyl-6-methoxyphenol+Oxygen=>2-Hexaprenyl-6-methoxy-1,4-benzoquinone+H2O)
   Oxygen + 2-Hexaprenyl-6-methoxyphenol -> 2-Hexaprenyl-6-methoxy-1,4-benzoquinone + H2O  (mitochondrion)
   Genes: COBRAProtein23

14. R04984 C4 (2-Hexaprenyl-3-methyl-6-methoxy-1,4-benzoquinone+Oxygen+NADPH+H+=>2-Hexaprenyl-3-methyl-5-hydroxy-6-methoxy-1,4-benzoquinone+NADP++H2O)
   NADPH + Oxygen + 2-Hexaprenyl-3-methyl-6-methoxy-1,4-benzoquinone + H+ -> NADP+ + 2-Hexaprenyl-3-methyl-5-hydroxy-6-methoxy-1,4-benzoquinone + H2O  (mitochondrion)
   Genes: COBRAProtein250

Genes: COBRAProtein29, COBRAProtein186, COBRAProtein101, COBRAProtein174, COBRAProtein191, COBRAProtein529, COBRAProtein414, COBRAProtein48, COBRAProtein124, COBRAProtein68, COBRAProtein250, COBRAProtein23